IL7 signaling
Equus caballus pathway, WikiPathways WP205
This pathway was inferred from Homo sapiens pathway WP205.gpml (WP205_r142067) with a 92.0% conversion rate.
Classified as: interleukin-7 signaling pathway; Interleukin mediated signaling pathway

Interleukin-7 (IL-7) was discovered in the year 1988 as a factor that enhanced the growth of murine B-cell precursors in bone marrow culture system. It was also known as lymphopoietin 1and pre-B cell factor. IL-7 plays an important role in the development of B and T cells in mouse and T cells in humans. It is also essential for mature and naive T-cell's survival and proliferation. Human IL-7 gene maps to chromosome 8 and is about 72kb in length. The protein encoded by this gene is 177 amino acids in length with a molecular weight of 20 kDa. The active form of IL-7 in humans is a glycoprotein of 25 kDa. In humans IL-7 has been shown to be produced from intestinal epithelial cells, keratinocytes , hepatic tissues, peripheral blood dendritic cells, follicular dendritic cells, endothelial cells, smooth muscle cells and fibroblasts. The IL-7 receptor consists of IL-7 receptor alpha chain (IL-7Rα) and a common gamma chain (γc). The gamma chain is also shared by IL-2, IL-4, IL-9, IL-15 and IL-21 receptors. The signaling pathways activated upon IL-7 binding to the receptor complex are JAK-STAT, PI-3 kinase and Src kinase pathways. JAK3, a protein tyrosine kinase is constitutively associated with the carboxy-terminal region of the gamma chain. Studies in mice lacking JAK3 have shown that it is required for transducing γc dependent signals. Mutations in JAK3 and γc have been shown to be associated with the autosomal recessive form of T-B + SCID. JAK1, another protein tyrosine kinase is associated with IL-7Rα chain and is activated upon IL-7 binding. JAK1 deficient mice shows severely impaired thymic development and no hematopoietic colony formation in response to IL-7. IL-7 would first bind to IL-7Rα and then associates with the gamma chain, bringing their intracellular domains bearing JAK1 and JAK3 together. JAK3 phosphorylates IL-7Rα chain creating docking sites for the transcription factors, STAT1, STAT3, and STAT5. JAK1 and JAK3 phosphorylate these STAT molecules and induces their dimerization and translocation to the nucleus where they activate specific target genes. PTK2B, a protein tyrosine kinase has been shown to be associated with JAK1 and plays an important role in the survival of thymocyte cell line. The enzymatic activity and its phosphorylation are highly induced by IL-7. PI-3 kinase pathway is also activated by IL-7 and this pathway is essential for the survival and proliferation of human T cell precursors. PI-3 kinase interacts with IL-7Rα upon IL-7 stimulation and activates its downstream target, AKT and its activation is mediated by γc. AKT in turn activates GSK3 beta and Bad, the death protein. Survival of pro T-cell survival by regulating Bad via PI3 kinase/AKT pathway is mediated by IL-7. IL-7 also mediates the downregulation of cyclin-dependent kinase inhibitor 1B through the PI-3 kinase pathway and this effect is required for cell proliferation. IL-7 also induces the phosphorylation of a Src kinase family member, Fyn which is constitutively associated with IL7RA. In addition, IL-7 induces phosphorylation of MAPK family members including MAPK1 and MAPK3.

Please access this pathway at NetSlim database.

If you use this pathway, please cite following paper:
Kandasamy, K., Mohan, S. S., Raju, R., Keerthikumar, S., Kumar, G. S. S., Venugopal, A. K., Telikicherla, D., Navarro, J. D., Mathivanan, S., Pecquet, C., Gollapudi, S. K., Tattikota, S. G., Mohan, S., Padhukasahasram, H., Subbannayya, Y., Goel, R., Jacob, H. K. C., Zhong, J., Sekhar, R., Nanjappa, V., Balakrishnan, L., Subbaiah, R., Ramachandra, Y. L., Rahiman, B. A., Prasad, T. S. K., Lin, J., Houtman, J. C. D., Desiderio, S., Renauld, J., Constantinescu, S. N., Ohara, O., Hirano, T., Kubo, M., Singh, S., Khatri, P., Draghici, S., Bader, G. D., Sander, C., Leonard, W. J. and Pandey, A. (2010). NetPath: A public resource of curated signal transduction pathways.  Genome Biology . 11:R3.

Proteins on this pathway have targeted assays available via the CPTAC Assay Portal

Steps of the pathway (the order is not curated; it follows the arrows of the diagram):
1. IL2RG -> JAK3 {P} (IL-7 stimulation leads to tyrosine phosphorylation of JAK3 and its association with the common gamma chain.)
2. PTK2B {P} -> JAK1 {P} (PYK2 is constitutively associated with JAK1 and the stimulation of IL-7 receptor induces the phosphorylation of PYK2 in D1 cells.)
3. JAK1 {P} -> STAT5A {P} (IL-7 stimulates the binding of intracellular domain of IL7 receptor alpha chain to JAK1 followed by tyrosine phosphorylation of STAT5A at Tyr 694 in various cell lines such as D1 cells, murine CT6 cells and NAG8/7 cells.)
4. JAK1 {P} -> STAT5B {P}
5. STAT5A {P} -> STAT5B {P} + STAT5A [nucleus] (IL-7 stimulation induces the tyrosine phosphorylation of STAT5A and STAT5B leading to their heterodimerisation in human peripheral blood T lymphoblasts.)
6. PIK3R2 -> AKT1 {P} (dashed line)
7. AKT1 {P} -> BAD {P} (dashed line)
8. AKT1 {P} -> GSK3B (IL-7 stimulates the phosphorylation and activation of AKT1 which phosphorylates GSK3-beta at Ser 9 in TAIL7 cells.)
9. MAP2K2 {P} -> MAPK1 {P} (dashed line; IL-7 stimulates the phosphorylation of ERK1 and ERK2 in TAIL-7, murine pBCR and YT5 cells.)
10. STAT5A [nucleus] drives transcription or translation of BCL2L1 RNA [nucleus]
11. STAT5B [nucleus] drives transcription or translation of CCND1 RNA [nucleus]
12. STAT5B [nucleus] drives transcription or translation of MYC RNA [nucleus]
13. STAT5B [nucleus] drives transcription or translation of IL2RA RNA [nucleus]

Gene products (25): FYN, MAP2K1, BCL2L1, PTK2B, CDKN1B, STAT5A, CCND1, MAP2K2, MYC, GSK3B, STAT5B, PIK3R2, IL2RG, MAPK3, JAK1, IL7, IL7R, STAT3, BAD, MAPK1, AKT1, JAK3, PIK3R1, IL2RA, STAT1

Diagram labels: Legend; Protein; mRNA; Enzyme complex; Protein - protein dissociation; Leads to through unknown mechanism; Negative regulation of gene expression; Auto catalysis
Notes on components:
- PTK2B {P}: IL-7 stimulation induces the phosphorylation of PTK2B in human chondrocytes.
- STAT5A {P}: IL-7 stimulation induces phosphorylation and nuclear transport of STAT5A in human peripheral blood T lymphoblasts.
- STAT5B {P}: IL-7 stimulation leads to phosphorylation of STAT5B in CD8 T cells and human peripheral blood T lymphoblasts respectively.
- JAK1 {P}: IL-7 stimulation induces tyrosine phosphorylation of the kinase JAK1 in human thymocytes
- IL7R: The common gamma chain augments IL-7 binding affinity and internalization of IL-7, which may explain the defects in X-linked severe combined immunodeficiency.
- STAT3 {P}: IL7 stimulation induces increased phosphorylation of STAT3 in normal human chondrocytes and T lymphoblasts.
- JAK3 {P}: IL7 stimulation induces increased phosphorylation of JAK3 in normal human chondrocytes and thymocytes.
- STAT1 {P}: IL-7 stimulation leads to tyrosine phosphorylation of STAT1 in human CD4 T cells and murine YT-5 cells
References:
- Kandasamy K et al. (2010) NetPath: a public resource of curated signal transduction pathways. Genome Biol. PMID 20067622